Organism: Limimaricola cinnabarinus. Proteins placed by automatic annotation (unreviewed entries).

Member: glucosamine-1-phosphate N-acetyltransferase (EC 2.3.1.157); UDP-N-acetylglucosamine diphosphorylase (EC 2.7.7.23). Genes: glmU (CJ301_02530, A0A2G1MKU6)
  alpha-D-glucosamine 1-phosphate + acetyl-CoA = N-acetyl-alpha-D-glucosamine 1-phosphate + CoA + H(+) [RHEA:13725]
  N-acetyl-alpha-D-glucosamine 1-phosphate + UTP + H(+) = UDP-N-acetyl-alpha-D-glucosamine + diphosphate [RHEA:13509]
Member: UDP-3-O-(3-hydroxymyristoyl)glucosamine N-acyltransferase (EC 2.3.1.191). Genes: lpxD (CJ301_01700, A0A2G1MKE9)
  a UDP-3-O-[(3R)-3-hydroxyacyl]-alpha-D-glucosamine + a (3R)-hydroxyacyl-[ACP] = a UDP-2-N,3-O-bis[(3R)-3-hydroxyacyl]-alpha-D-glucosamine + holo-[ACP] + H(+) [RHEA:53836]

Pathway: LPS lipid A biosynthesis (bacterial outer membrane biogenesis) in Limimaricola cinnabarinus.
